# Cell division > cell cycle organisation > chromosome segregation > kinetochore proteins > NDC80 outer kinetochore complex > component MUN/SPC24

Organism: Solanum lycopersicum
Source: MapMan bin assignment (MapMan store resource 539)

Genes assigned to this bin (1):
- LOC101260043 (kinetochore protein SPC24 homolog)

Identifier: 13.2.3.3.2.4
Parent bin: Cell division > cell cycle organisation > chromosome segregation > kinetochore proteins > NDC80 outer kinetochore complex
